Organism: Daucus carota
Source: MapMan bin assignment (PLAZA 5.0)

Genes assigned to this bin (6):
DCAR_027392, DCAR_026227, DCAR_031047, DCAR_007137, DCAR_022984, DCAR_021615

MapMan bin: Multi-process regulation > SnRK1-kinase regulatory system > SnRK1 protein kinase complex > regulatory subunit gamma
Identifier: 27.3.1.3
Parent bin: Multi-process regulation > SnRK1-kinase regulatory system > SnRK1 protein kinase complex
